2-deoxy-D-ribose 1-phosphate degradation in Aeromonas cavernicola

Class: Carbohydrate degradation. Proteins placed by automatic annotation (unreviewed entries).

Sub-pathway: D-glyceraldehyde 3-phosphate and acetaldehyde from 2-deoxy-alpha-D-ribose 1-phosphate
Step 2 of 2: deoxyribose-phosphate aldolase (EC 4.1.2.4). Genes: deoC (CUC53_13610, A0A2H9U2H6)
  2-deoxy-D-ribose 5-phosphate = D-glyceraldehyde 3-phosphate + acetaldehyde [RHEA:12821]
